Aspergillus niger CBS 513.88

Carbohydrate-active enzymes of this genome, by CAZy family (locus or protein name [GenBank protein]).
Taxonomy ID: 425011
Lineage: cellular organisms; Eukaryota; Opisthokonta; Fungi; Dikarya; Ascomycota; saccharomyceta; Pezizomycotina; leotiomyceta; Eurotiomycetes; Eurotiomycetidae; Eurotiales; Aspergillaceae; Aspergillus; Aspergillus subgen. Circumdati; Aspergillus niger
Glycoside Hydrolases (GH) in 256 proteins; GlycosylTransferases (GT) in 122 proteins; Polysaccharide Lyases (PL) in 10 proteins; Carbohydrate Esterases (CE) in 22 proteins; Auxiliary Activitys (AA) in 65 proteins; Carbohydrate-Binding Modules (CBM) in 43 proteins

GH1 (3): An03g03740 [CAK47813.1]; An04g03170 [CAK44633.1]; An11g02100 [CAK40571.1]
GH2 (6): An01g01260 [CAK36851.1]; An01g06630 [CAK43782.1]; An02g00610 [CAK96276.1]; An05g02410 [CAK44902.1]; β-mannosidase (MndA;AnigerBM2;An11g06540) [CAK96951.1]; An12g01850 [CAK48467.1]
GH3 (17): β-xylosidase (XlnD;An01g09960) [CAK37179.1]; An02g07590 [CAK37722.1]; An03g05330 [CAK49185.1]; An06g02040 [CAK48047.1]; An06g02460 [CAK39213.1]; An07g07630 [CAK39579.1]; An07g09760 [CAK39741.1]; An08g08240 [CAK40026.1]; An11g00200 [CAK48253.1]; An11g06090 + An11g06080 (fragments) [CAK40763.1]; An14g01770 [CAK46489.1]; An15g01890 [CAK42292.1]; An15g04800 [CAK42457.1]; An16g09090 [CAK47105.1]; An17g00300 (XarB) [CAK97390.1]; An17g00520 (probable fragment) [CAK97412.1]; β-glucosidase (Bgl1; An18g03570; E-BGLUC) [CAK48740.1]
GH5 (8): endo-β-1,6-galactanase (An03g01050) [CAK38078.1]; β-mannanase (An05g01320) [CAK96471.1]; An06g02060 [CAK48049.1]; endo-β-1,4-glucanase B (EglB;An07g08950) [CAK45103.1]; An08g01100 [CAK39791.1]; An11g07660 [CAK45960.1]; An16g02100 [CAL00434.1]; An18g04100 (P2) [CAK43212.1]
GH5+CBM1 (2): An01g11670 [CAK44069.1]; endo-β-1,4-glucanase (EglB; An16g06800) [CAK42930.1]
GH6 (1): An08g01760 [CAK39856.1]
GH7 (1): cellobiohydrolase A (CbhA;An07g09330) [AAF04491.1]
GH7+CBM1 (1): cellobiohydrolase B (CbhB;An01g11660) [AAF04492.1]
GH10 (1): xylanase (XynA;Xyl10;XynVII;An03g00940) [CAK38067.1]
GH11 (4): endo-β-1,4-xylanase 1 (XynA; XylA; XynII; ExlA; AnxA; AnXyn11; An14g07390; E-XYAN4) [CAA01470.1]; An15g04550 (XynV) [CAG17889.1]; An01g14600 (XynIV) [CAG17888.1]; xylanase 2 / B (XynB; XlnB; XinII; Xyl11; An01g00780) [CAK43456.1]
GH12 (4): An03g05530 [CAG17892.1]; An01g03340 [CAK36874.1]; An03g05380 [CAK38300.1]; endo-β-1,4-glucanase (EglA;An14g02760) [CAK46524.1]
GH13 (10): neutral α-amylase A / B (NA; AmyA; AmyB; An05g02100) [CAK44871.1]; acid α-amylase (AA; AamA; An11g03340) [CAL15439.1]; maltotriose-producing α-amylase (AmyD;An01g13610) (intracellular) [CAK37367.1]; An02g13240 (AgdC) [CAK47737.1]; An04g06930 (AmyC) [CAK44693.1]; cell-wall 4-α-glucanotransferase (AgtA;An09g03100) [CAK40249.1]; An09g03110 (AmyE) [CAK40250.1]; 4-α-glucanotransferase (AgtB;An12g02460) [CAK41088.1]; An13g03710 (AgdD) [CAK41767.1]; 4-α-glucanotransferase (AgtC;An15g07800) [CAK42667.1]
GH13+GH133 (1): An01g06120 (GdbA) [CAK37087.1]
GH13+GT5 (5): An02g03260 (AgsD) [CAK47606.1]; An04g09890 (AgsA) [CAK39048.1]; An09g03070 (AgsE) [CAK40246.1]; An12g02450 (AgsC) [CAK41087.1]; An15g07810 (AgsB) [CAK42668.1]
GH15 (1): An12g03070 (GlaB) [CAK41144.1]
GH15+CBM20 (1): glucoamylase (GlaA; AG; An03g06550) [CAK38411.1]
GH16 (11): An01g04560 [CAK36992.1]; An01g11010 (CrhD) [CAK37281.1]; An01g11970 [CAK44098.1]; An02g00850 [CAK96300.1]; An02g03980 [CAL00612.1]; An02g10490 [CAK44398.1]; An11g01540 [CAK45888.1]; An13g02510 [CAK41648.1]; An14g05490 [CAK42110.1]; An15g05350 [CAK42508.1]; An16g02850 [CAK48594.1]
GH17 (5): An03g05290 [CAK49181.1]; An06g01530 [CAK47997.1]; An07g04650 [CAK39383.1]; An08g03580 [CAK45395.1]; An16g07040 [CAK47024.1]
GH18 (9): An01g05360 [CAK43705.1]; chitinase (starvation-induced) (ChiB;CfcA;An02g07020) [CAK44246.1]; An04g04670 [CAK38731.1]; chitinase (AnChiB; An08g09030) [CAK96682.1]; chitinase (CtcB;An09g05920) [CAK40399.1]; An09g06340 (fragment) [CAK40426.1]; An09g06400 [CAK40432.1]; An11g01160 (fragment) [CAK45853.1]; An11g05860 (fragment) [CAK40742.1]
GH18+CBM18 (1): exo-chitinase (CfcI;An02g13580) [CAK47771.1]
GH20 (3): An01g01920 [CAK43562.1]; An03g02960 [CAK44595.1]; An09g02240 (NagA) [CAK40161.1]
GH26 (1): endo-β-1,4-mannanase 26A (An15g07760) [CAK42663.1]
GH27 (4): An01g01320 [CAK43504.1]; An11g06330 [CAK96935.1]; An14g01800 [CAK46492.1]; α-galactosidase II (AglB;An02g11150) [CAK44445.1]
GH27+CBMnc (1): α-N-acetylgalactosaminidase / α-galactosidase (AglA;An06g00170) [CAK44933.1]
GH28 (21): An12g07500 (PgaX) [ABD61562.1]; exo-xylogalacturonan hydrolase (PgxA; An11g04040) [ABD61563.1]; exopolygalacturonase (PgxB;An03g0674) [ABD61564.1]; exopolygalacturonase (PgxC; An02g12450) [ABD61565.1]; An01g14650 (RgxA) [ABD61566.1]; An03g02080 (RgxB) [ABD61567.1]; RgxC;An18g0410 [ABD61568.1]; An06g02070 (RhgC) [ABD61569.1]; An11g06320 (RhgD) [ABD61570.1]; An04g09700 (XghA) [ABD61571.1]; An07g01000 (RhgF) [ABD67157.1]; An11g08700 (RhgE) [ABD67158.1]; An01g11520 (PgaI) [CAK44054.1]; An01g14670 (PgaE) [CAK44164.1]; An02g04900 (PgaB) [CAK47667.1]; An05g02440 (PgaC) [CAK44905.1]; An09g03260 (PgaD) [CAK40265.1]; rhamnogalacturonase (RhgA;An12g00950) [CAK41025.1]; An14g04200 (RhgB) [CAK48512.1]; An15g05370 (PgaII) [CAK42510.1]; An16g06990 (PgaA) [CAK47020.1]
GH29 (1): α-L-fucosidase (An13g02110) [CAK41610.1]
GH30 (1): An03g00500 [CAK38027.1]
GH31 (7): An01g04880 (AxlB) [CAK37022.1]; An01g10930 (AgdB) [CAK37273.1]; α-glucosidase (AgdA; AnigAgdA; AglU; An04g06920) [CAK44692.1]; An07g00350 (AgdG) [CAK39259.1]; An09g03300 (AxlA; XylS) [CAK40270.1]; An09g05880 (AgdE) [CAK40395.1]; An18g05620 (AgdF) [CAK97480.1]
GH32 (6): invertase (SucA;Suc1;An08g11070;ANI_1_2508074) [ABB59678.1]; invertase (SucB; An15g00320) (intracellular) [ABB59679.1]; invertase (SucC;An06g02420) (intracellular) [ABB59680.1]; endo-inulinase A (InuA;An11g03200) [ABB59681.1]; exo-inulinase E (InuE;Inu1;An12g08280) [ABB59682.1]; An11g03210 (fragment) [CAL00360.1]
GH33 (1): An15g04260 [CAK97293.1]
GH35 (5): β-galactosidase (LacA; An01g12150) [CAK44114.1]; An01g10350 (LacB) [CAK37216.1]; An06g00290 (LacC) [CAK44945.1]; An07g04420 [CAK48192.1]; An14g05820 (LacE) [CAK42143.1]
GH36 (2): An09g00260 + An09g00270 (AglC) (fragments) [CAK40113.1]; An04g02700 [CAK96437.1]
GH37 (1): trehalase B (TreB;An01g09290) [CAK43979.1]
GH38 (1): An02g11720 [CAK37873.1]
GH43 (7): An02g01400 [CAK96357.1]; An02g10550 [CAK44404.1]; An07g04930 [CAK39412.1]; An09g01190 (AbnA) [CAK49041.1]; An11g03120 (XynVI) [CAK40644.1]; An15g03550 (possible fragment) [CAK42430.1]; An16g02730 [CAK46803.1]
GH43+CBM35 (1): An08g10780 (GbgA) [CAK45751.1]
GH43+CBM91 (1): An02g00140 [CAK96229.1]
GH43+CBMnc (1): α-L-arabinofuranosidase (AnAbf; An08g01900) [CAK39870.1]
GH47 (5): An01g12550 [CAG17887.1]; An04g06990 [CAK44699.1]; An06g01510 [CAK47995.1]; An12g00340 [CAK40963.1]; An18g06220 (MnsA) [CAK43347.1]
GH51 (4): An08g01710 [CAK39851.1]; An09g00880 [CAK49012.1]; α-L-arabinofuranosidase (AbfA; AnAbfA; An01g00330) [CAK43424.1]; α-L-arabinofuranosidase E (AbfE; AnAbf51E; E-AFASE; AnAFASE) [ACE00420.1]
GH53 (2): An16g06590 [CAK46993.1]; arabinogalactan endo-β-1,4-galactosidase (GalA; An18g05940) [CAK43317.1]
GH54+CBM42 (1): α-L-arabinofuranosidase B (AbfB; An15g02300) [CAK42333.1]
GH55 (2): An01g12450 (BxgA) [CAK37297.1]; An02g13180 [CAK47731.1]
GH55+CBM50+CBM50 (1): An19g00090 [CAK47332.1]
GH62 (1): α-L-arabinofuranosidase (AxhA; An03g00960) [CAK38069.1]
GH63 (1): An15g01420 [CAL00956.1]
GH65 (1): An01g01540 [CAK43526.1]
GH67 (1): An14g05800 (AguA) [CAK42141.1]
GH71 (5): An06g00510 [CAK44966.1]; α-1,3-glucanase (AgnB;An07g08640) [CAK39658.1]; An08g09610 [CAK96739.1]; An09g06260 [CAK40416.1]; An15g04760 [CAK42453.1]
GH71+CBM24+CBM24+CBM24 (2): An06g00810 [CAK44988.1]; An12g01800 [CAK48462.1]
GH72 (3): An02g09050 [CAK44316.1]; An08g07350 [CAK39982.1]; An10g00400 (GelA) [CAK49130.1]
GH72+CBM43 (4): An02g03070 [CAK47588.1]; An03g06220 [CAK38378.1]; An09g00670 [CAL00327.1]; An16g06120 [CAK46949.1]
GH74+CBM1 (1): An01g01870 (EglC) [CAK43558.1]
GH75 (2): An03g05260 [CAK49178.1]; An04g04530 [CAK38717.1]
GH76 (10): An01g06500 [CAK43770.1]; An02g02660 [CAK37547.1]; An03g00740 [CAK38048.1]; An04g09650 [CAK47972.1]; An06g00360 (DfgF) [CAK44952.1]; An11g01240 [CAK45861.1]; An12g05930 [CAK46300.1]; An14g03520 (DfgC) [CAK46589.1]; An16g08090 [CAK47058.1]; An18g01410 [CAK47214.1]
GH78 (8): An01g06620 [CAK43781.1]; An04g09070 [CAK38995.1]; An07g00240 [CAK39248.1]; An08g09140 [CAK96693.1]; An10g00290 [CAK49119.1]; An12g05700 [CAK46278.1]; An15g04530 (fragment) [CAK97320.1]; An18g04800 [CAK43282.1]
GH79 (3): β-glucuronidase / β-4-O-methyl-glucuronidase (AnGlcAase; An02g11890) [CAK96418.1]; An14g01330 [CAK41913.1]; An14g01620 [CAK46475.1]
GH81 (1): An01g03090 [CAK43675.1]
GH88 (1): An01g01340 [CAK43506.1]
GH92 (5): An08g03060 [CAK45343.1]; An08g08370 [CAK40038.1]; An13g01260 [CAK41526.1]; An14g04240 (fragment) [CAK48516.1]; An16g02910 (XynVIII) [CAK48600.1]
GH95 (2): An16g00540 (probable fragment) [CAK46741.1]; An16g02760 (AfcA) [CAK48586.1]
GH105 (2): An14g02920 [CAK46529.1]; An14g05340 (UrghB) [CAK42095.1]
GH114 (2): An02g11360 [CAK44466.1]; An08g04330 [CAK39936.1]
GH125 (1): An04g08730 [CAK38960.1]
GH128 (2): An11g01660 [CAK45900.1]; An16g06140 [CAK46951.1]
GH131 (2): An08g04630 [CAK45436.1]; ANI_1_1934074 [XP_001392581.2]
GH132 (2): An08g07090 [CAK39956.1]; An07g02730 [CAK39361.1]
GH135 (4): An12g10430 [CAK41390.1]; An02g11330 [CAK44463.1]; An03g05560 [CAK38317.1]; An12g10420 [CAK41389.1]
GH171 (1): An06g02490 [CAK39216.1]
GH172 (1): An06g02400 [CAK39208.1]
GHnc (7): An07g07700 [CAK39586.1]; An08g08430 (fragment) [CAK40044.1]; An11g02440 [CAK48310.1]; An18g03330 [CAK48717.1]; An02g04540 [CAK37593.1]; An04g01230 [CAK38580.1]; An18g00630 [CAK43138.1]
GT1 (12): An01g09110 (fragment) [CAK43962.1]; An02g03630 [CAK47643.1]; An02g07960 [CAK37759.1]; An04g08370 [CAK38924.1]; An04g10340 [CAK44814.1]; An06g01140 [CAK39187.1]; An07g06610 [CAK39507.1]; An08g09120 [CAK96691.1]; An11g00680 [CAK48301.1]; An11g09030 [CAK97035.1]; An15g04860 [CAK42463.1]; An16g05970 [CAK46937.1]
GT2 (16): An02g02340 [CAK96408.1]; An02g02360 [CAK96410.1]; An02g05730 [CAK47701.1]; An03g04410 [CAK47880.1]; An03g05740 [CAK38334.1]; An03g06360 [CAK38392.1]; An07g01110 [CAK96559.1]; An07g05570 [CAK39472.1]; An08g05290 [CAK45501.1]; An08g09990 (fragment) [CAK45704.1]; An09g02290 [CAK40166.1]; An09g04010 [CAK96843.1]; An12g00100 [CAK40940.1]; An12g10380 [CAK41385.1]; An14g00660 [CAK41865.1]; An16g04330 [CAK46850.1]
GT3 (1): An02g10310 [CAK44379.1]
GT4 (8): An01g09810 [CAK37164.1]; An01g09910 [CAK37174.1]; An02g07770 [CAK37740.1]; An02g11410 [CAK37869.1]; An12g10440 [CAK41391.1]; An14g05910 [CAK42152.1]; An18g01640 [CAK47237.1]; An18g05910 [CAK97510.1]
GT8 (4): An03g02990 [CAK44598.1]; An11g10260 [CAK97109.1]; An11g10610 [CAK40859.1]; An18g04420 [CAK43246.1]
GT15 (3): An02g09940 [CAK37862.1]; An14g03910 [CAK46627.1]; An18g02170 [CAK47289.1]
GT20 (6): An07g08710 (TpsB) [CAK39664.1]; An07g08720 [CAK39665.1]; An08g10510 (TpsA) [CAK45724.1]; An11g10990 [CAK40897.1]; An13g00400 [CAK46441.1]; An14g02180 [CAK41955.1]
GT21 (1): An07g03380 [CAL00272.1]
GT22 (3): An01g08460 [CAK43935.1]; An04g04110 [CAK38676.1]; An08g07020 [CAK39949.1]
GT24 (1): An07g06430 [CAK39488.1]
GT31 (3): An01g09510 [CAK44001.1]; An04g06900 [CAK44690.1]; An12g08720 [CAK41322.1]
GT32 (11): An03g01090 [CAK38082.1]; An03g02860 (fragment) [CAK38227.1]; An05g01750 [CAK96510.1]; An05g02310 [CAK44892.1]; An05g02320 [CAK44893.1]; An07g04940 [CAK39413.1]; An09g00100 [CAK45844.1]; An11g07490 [CAK40793.1]; An12g07020 [CAK46331.1]; An14g07140 [CAK46707.1]; An15g00630 [CAK42232.1]
GT33 (1): An06g01100 [CAK39183.1]
GT34 (2): An04g05940 [CAK38855.1]; An15g03330 [CAK42408.1]
GT35 (1): An08g05790 [CAK45551.1]
GT39 (3): An07g10350 (PmtA) [CAK45164.1]; An11g09890 [CAK97073.1]; An16g08490 [CAK42948.1]
GT41 (1): An01g04760 [CAK37011.1]
GT48 (1): An06g01550 [CAK47999.1]
GT50 (1): An12g01880 (possible fragment) [CAK48470.1]
GT57 (2): An02g12630 [CAK44533.1]; An04g08820 [CAK38969.1]
GT58 (1): An18g02360 (Alg3) [CAK43166.1]
GT59 (1): An02g02980 [CAK47582.1]
GT62 (3): An03g05010 [CAK38293.1]; An04g01260 [CAK38583.1]; An15g06230 [CAK42575.1]
GT66 (1): An16g08570 (SttC) [CAK42956.1]
GT69 (6): An02g13450 [CAK47758.1]; An02g14160 [CAK48847.1]; An04g04630 [CAK38727.1]; An04g04790 [CAK38741.1]; An05g02330 [CAK44894.1]; An18g00730 [CAK43148.1]
GT71 (4): An04g06730 [CAK44676.1]; An14g06060 [CAK42167.1]; An15g00920 [CAK42262.1]; An15g04810 [CAK42458.1]
GT76 (1): An04g05330 [CAK38795.1]
GT90 (3): An18g04440 [CAK43248.1]; An01g04570 [CAK36993.1]; An02g02790 [CAK47563.1]
GTnc (16): An01g01000 [CAK43477.1]; An02g13520 [CAK47765.1]; An03g02880 [CAK38229.1]; An07g01740 [CAK96619.1]; An07g01780 [CAK96623.1]; An09g01560 [CAK49077.1]; An11g02090 [CAK40570.1]; An12g06180 [CAK41155.1]; An12g09860 [CAL00889.1]; An12g10160 [CAL00916.1]; An01g12020 [CAK44102.1]; An04g09400 [CAK39025.1]; An18g03020 [CAK48686.1]; An01g06350 [CAK43755.1]; An14g03100 [CAK46547.1]; An10g00410 [CAK49131.1]
PL1 (6): pectin lyase B (PelB; An03g00190) [CAK37997.1]; pectate lyase I (PlyA;An10g00870) [CAK40523.1]; pectin lyase C (PelC; An11g04030) [CAK48388.1]; pectin lyase A (PelA; An14g04370) [CAK48529.1]; pectin lyase F (PelF; An15g07160) [CAK48551.1]; pectin lyase D (PelD; An19g00270) [CAK47350.1]
PL4 (2): An11g00390 (RglB) [CAK48272.1]; An14g01130 (RglA) [CAK46452.1]
PL27 (1): An14g01390 [CAK41919.1]
PL42 (1): An14g01610 [CAK46474.1]
CE1 (1): An12g05010 (AceA) [CAK46215.1]
CE4 (3): An04g07110 (fragment) [CAK44711.1]; chitin deacetylase (AnCDA; AngCDA; An12g04480) [CAK97138.1]; An18g04560 [CAK43258.1]
CE5 (5): An14g02170 [CAG17929.1]; An02g00730 [CAK96288.1]; An09g00790 [CAL00335.1]; AnCE5 / An09g01010 [CAK49022.1]; An11g00110 [CAK48244.1]
CE8 (3): An02g12505 [CAK44519.1]; An03g06310 (PmeA) [CAK38387.1]; An04g09690 (PmeB) [CAK47976.1]
CE9 (1): An16g09040 [CAK47100.1]
CE12 (2): rhamnogalacturonan acetyl esterase (RgaeA; An09g02160) [CAC41360.1]; An04g09360 (RgaeB) [CAK39021.1]
CE16 (1): AnCE16 / An07g08940 [CAK45102.1]
CEnc (4): An08g01440 [CAK39824.1]; An14g02070 (fragment) [CAK41944.1]; An02g02540 [CAK37535.1]; ANI_1_1204124 [XP_001400833.2]
AA1 (16): An01g00860 (McoN) (probable frameshift) [CAK43464.1]; An01g08960 (McoH) [CAK37140.1]; An15g05520 (McoK) [CAK97337.1]; An11g03580 (McoD) [CAK48347.1]; An16g02020 (McoM) [CAL00426.1]; An18g02690 (McoI) [CAK48652.1]; laccase (McoG;An08g08450) [CAK40046.1]; An12g05810 (McoJ) [CAK46289.1]; An05g02340 (McoF) [CAK44895.1]; An01g14010 (McoA) [CAK37405.1]; An01g13660 (McoB;yA) [CAK37372.1]; An03g03750 (McoC) [CAK47814.1]; An01g11120 (McoE) [CAK44017.1]; An14g05370 (BrnA) [CAK42098.1]; An04g10400 (MnoO) [CAK44820.1]; An05g02540 (McoP) [CAK44915.1]
AA3 (31): An02g09270 [CAK44335.1]; An02g11560 [CAK44482.1]; An03g00130 [CAK37991.1]; An11g05580 [CAK40715.1]; An11g05600 [CAK40717.1]; An16g09050 [CAK47101.1]; An18g05480 [CAK97466.1]; An15g02200 [CAK42323.1]; ANI_1_590044 [XP_001390806.1]; An12g07280 / ANI_1_2084104 [CAK46356.1]; An12g10020 / ANI_1_2282104 [CAL00904.1]; An18g00530 / ANI_1_984164 [CAK43129.1]; ANI_1_1794144 [XP_001397874.2]; ANI_1_704034 [XP_001390446.1]; An08g08250 / ANI_1_2198074 [CAK40027.1]; An07g00450 / ANI_1_1398064 [CAK39269.1]; An02g00400 / ANI_1_2142024 [CAK96255.1]; An04g02980 / ANI_1_1712184 [CAK96464.1]; An12g03440 / ANI_1_1678104 [CAK46116.1]; An14g02940 / ANI_1_420124 [CAK46531.1]; ANI_1_128164 [XP_001398576.1]; An12g04530 [CAK97143.1]; ANI_1_1396134 [XP_001396920.2]; An15g03100 / ANI_1_1340134 [CAK42385.1]; An12g10770 [CAK41424.1]; An13g01960 / ANI_1_268114 [CAK41595.1]; An15g03820 [CAK97252.1]; An04g08890 [CAK38976.1]; An18g00940 (fragment) [CAK47171.1]; An07g06310 [CAK49001.1]; An15g04820 [CAP40103.1]
AA4 (1): ANI_1_1070084 [XP_001393455.1]
AA6 (2): An01g05340 [CAK43703.1]; An04g10320 (fragment) [CAK44812.1]
AA7 (1): An03g05210 / ANI_1_660034 [CAK49173.1]
AA8+AA3 (1): An10g00390 [CAK49129.1]
AA9 (4): An04g08550 [CAK38942.1]; An08g05230 [CAK45495.1]; An12g02540 [CAK41095.1]; An12g04610 [CAK97151.1]
AA9+CBM1 (3): An14g02670 [CAK46515.1]; An15g04570 [CAK97324.1]; An15g04900 [CAK42466.1]
AA11 (3): An09g05170 [CAK40369.1]; An15g02350 [CAK42338.1]; An08g11590 (fragment) [CAK45829.1]
AA16 (1): An01g12440 [CAK37296.1]
AAnc (1): An11g04100 [CAK48395.1]
CBM1+GH6 (1): An12g02220 [CAK41068.1]
CBM14 (1): An15g07370 [CAK48571.1]
CBM18 (1): An15g02570 [CAL00411.1]
CBM18+CBM18+CBM18+GH18 (1): An19g00100 [CAK47333.1]
CBM18+CBM18+GH18 (1): An15g00840 [CAK42254.1]
CBM18+CE4+CBM18 (1): An11g00920 [CAK96883.1]
CBM18+GH16 (2): An07g01160 [CAK96563.1]; An07g07530 [CAK39569.1]
CBM18+GH18 (2): An12g05330 [CAK46246.1]; An14g07420 [CAK46733.1]
CBM21 (1): An02g05260 [CAK37632.1]
CBM35 (1): An14g01790 [CAK46491.1]
CBM48 (2): An15g00910 [CAK42261.1]; An16g03720 [CAK46804.1]
CBM48+GH13 (1): An14g04190 (GbeA) [CAK48511.1]
CBM50 (1): An09g03010 [CAK40240.1]
CBM50+CBM50 (2): An01g02730 [CAK43640.1]; An11g03600 / ANI_1_1842094 [XP_001394359.2]
CBM50+CBM50+CBM50+CBM50 (2): An11g05970 [CAK40753.1]; An15g00820 [CAK42252.1]
CBM63 (1): An03g04190 [CAK47858.1]
CBM87+CE18 (1): An02g11390 [CAK44468.1]